Organism: Arabidopsis thaliana
Source: MapMan bin assignment (MapMan store resource 532)

Genes assigned to this bin (1):
- COI1 (RNI-like superfamily protein)

MapMan bin: Phytohormone action > jasmonic acid > perception and signal transduction > receptor complex > component COI
Identifier: 11.7.2.1.1
Parent bin: Phytohormone action > jasmonic acid > perception and signal transduction > receptor complex
